Pathway: Apelin signaling pathway - Pogoniulus pusillus (red-fronted tinkerbird)
KEGG pathway ppus04371
Organism: Pogoniulus pusillus (red-fronted tinkerbird) (Eukaryotes > Animals > Birds > other Telluraves)
The steps and any description are KEGG's general ones. This genome's genes are matched to them by orthology.
Only part of this genome's gene assignments is listed here.
Class: Environmental Information Processing > Signal transduction

Apelin is an endogenous peptide capable of binding the apelin receptor (APJ), which was originally described as an orphan G-protein-coupled receptor. Apelin and APJ are widely expressed in various tissues and organ systems. They are implicated in different key physiological processes such as angiogenesis, cardiovascular functions, cell proliferation and energy metabolism regulation. On the other hand, this ligand receptor couple is also involved in several pathologies including diabetes, obesity, cardiovascular disease and cancer.

Interactions and regulation (reference wiring, genes placed by orthology)
- JAG1 induces expression of CCND1.
- APLN/APELA activates APLNR.
- APLN/APELA represses expression of TGFBR1.
- APLNR binds GNAI1 group (GNAI1, GNAI2, GNAI3, GNB1, GNB5, GNG5, GNG7, GNG10, GNG12, GNG13, GNGT2, 135187804 [GNG11]), GNB1 group (GNB1, GNB5, GNG5, GNG7, GNG10, GNG12, GNG13, GNGT2, 135173636 [GNAQ], 135187804 [GNG11]) and GNA13 group (GNA13, GNB1, GNB5, GNG5, GNG7, GNG10, GNG12, GNG13, GNGT2, 135187804 [GNG11]).
- APLNR indirectly induces expression of PIK3C3/PIK3R4.
- GNAI1 group activates PIK3CG/PIK3R5/PIK3R6 and PRKCE.
- GNAI1 group inhibits ADCY1 group (ADCY1, ADCY2, ADCY3, ADCY5, ADCY7, ADCY8, ADCY9).
- PRKCE activates HRAS group (HRAS, KRAS, NRAS, RRAS2, MRAS), SLC9A1 and MYLK group (MYLK, MYLK3, MYLK4, MYLK2, 135191673 [MYLK]).
- MYLK group activates MYL2/MYL3/135191834 [MYL4] by phosphorylation.
- HRAS group activates RAF1.
- RAF1 activates MAP2K1/MAP2K2 by phosphorylation.
- MAP2K1/MAP2K2 activates MAPK1 by phosphorylation.
- MAPK1 activates RPS6KB2/RPS6KB1 by phosphorylation.
- MAPK1 activates SLC9A1.
- RPS6KB2/RPS6KB1 activates RPS6.
- ADCY1 group activates 3',5'-Cyclic AMP.
- 3',5'-Cyclic AMP activates PRKACB/135174568 [PKA].
- PIK3CG/PIK3R5/PIK3R6 acts indirectly on AKT3/AKT1 (phosphorylation).
- AKT3/AKT1 activates NOS1/NOS2/NOS3, MAPK1 and PDE3B by phosphorylation.
- AKT3/AKT1 indirectly activates MTOR.
- NOS1/NOS2/NOS3 activates Nitric oxide.
- MTOR activates RPS6KB2/RPS6KB1 by phosphorylation.
- MAPK1 activates RPS6KB2/RPS6KB1.
- MAPK1 induces expression of EGR1 and JAG1.
- EGR1 induces expression of SPP1.
- PDE3B inhibits 3',5'-Cyclic AMP.
- GNB1 group activates PRKAA2 group (PRKAA2, PRKAA1, PRKAB2, PRKAB1, PRKAG2, PRKAG3), HRAS group and PLCB1/PLCB4/PLCB2.
- PLCB1/PLCB4/PLCB2 activates D-myo-Inositol 1,4,5-trisphosphate and Diacylglycerol.
- Diacylglycerol activates PRKCE.
- D-myo-Inositol 1,4,5-trisphosphate activates ITPR1/ITPR2/ITPR3 and RYR2/RYR3.
- RYR2/RYR3 activates Calcium cation.
- Calcium cation activates CALM1 group (CALM1, CALML4, CALM2, 135175152 [CALM]).
- CALM1 group activates MYLK group and NOS1/NOS2/NOS3.
- PRKAA2 group induces expression of PLIN1.
- PRKAA2 group indirectly induces expression of PPARGC1A and KLF2.
- PRKAA2 group indirectly represses expression of SPHK1.
- PPARGC1A induces expression of NRF1 and TFAM.
- KLF2 induces expression of NOS1/NOS2/NOS3.
- SPHK1 activates Sphingosine 1-phosphate.
- PIK3C3/PIK3R4 binds BECN1.
- BECN1 activates MAP1LC3C/MAP1LC3B/MAP1LC3A.
- GNA13 group indirectly activates CAMK4/135192022 [CAMK4].
- CAMK4/135192022 [CAMK4] inhibits HDAC4/HDAC5 by phosphorylation.
- HDAC4/HDAC5 represses expression of MEF2A/MEF2B/MEF2C.
- MEF2A/MEF2B/MEF2C induces expression of KLF2.
- TGFBR1 activates SMAD2/SMAD3/135192867 [SMAD2].
- SMAD2/SMAD3/135192867 [SMAD2] induces expression of SPHK1, ACTA2 and CCN2/135190738 [CTGF].
- SMAD2/SMAD3/135192867 [SMAD2] represses expression of 135184171 [CDH1]/135184425 [CDH1].
- PLAT inhibits Fibrin.

Genes
- MYLK (135182638): myosin-light-chain kinase [K00907; EC 2.7.11.18]
- MYLK3 (135184484): myosin-light-chain kinase [K00907; EC 2.7.11.18]
- MYLK4 (135184893): myosin-light-chain kinase [K00907; EC 2.7.11.18]
- MYLK2 (135188107): myosin-light-chain kinase [K00907; EC 2.7.11.18]
- 135191673: myosin-light-chain kinase [K00907; EC 2.7.11.18]
- PIK3C3 (135193049): phosphatidylinositol 3-kinase [K00914; EC 2.7.1.137]
- PLAT (135192474): tissue plasminogen activator [K01343; EC 3.4.21.68]
- 135175152: calmodulin [K02183]
- CALM1 (135179602): calmodulin [K02183]
- CALML4 (135182714): calmodulin [K02183]
- CALM2 (135183401): calmodulin [K02183]
- HRAS (135185913): GTPase HRas [K02833]
- RPS6 (135173204): small subunit ribosomal protein S6e [K02991]
- AGTR1 (135180441): type-1 angiotensin II receptor [K04166]
- APLNR (135186093): apelin receptor [K04174]
- 135174568: protein kinase A [K04345; EC 2.7.11.11]
- PRKACB (135177621): protein kinase A [K04345; EC 2.7.11.11]
- GNG12 (135177467): guanine nucleotide-binding protein G(I)/G(S)/G(O) subunit gamma-12 [K04347]
- RAF1 (135182335): RAF proto-oncogene serine/threonine-protein kinase [K04366; EC 2.7.11.1]
- MAP2K1 (135183102): mitogen-activated protein kinase kinase 1 [K04368; EC 2.7.12.2]
- MAP2K2 (135192209): mitogen-activated protein kinase kinase 2 [K04369; EC 2.7.12.2]
- MAPK1 (135188943): mitogen-activated protein kinase 1/3 [K04371; EC 2.7.11.24]
- MEF2C (135173596): MADS-box transcription enhancer factor 2C [K04454]
- AKT3 (135183535): RAC serine/threonine-protein kinase [K04456; EC 2.7.11.1]
- AKT1 (135185586): RAC serine/threonine-protein kinase [K04456; EC 2.7.11.1]
- 135192867: mothers against decapentaplegic homolog 2 [K04500]
- SMAD2 (135193078): mothers against decapentaplegic homolog 2 [K04500]
- CCND1 (135185873): G1/S-specific cyclin-D1 [K04503]
- GNB1 (135190504): guanine nucleotide-binding protein G(I)/G(S)/G(T) subunit beta-1 [K04536]
- GNB5 (135182952): guanine nucleotide-binding protein subunit beta-5 [K04539]
- GNG5 (135177623): guanine nucleotide-binding protein G(I)/G(S)/G(O) subunit gamma-5 [K04542]
- GNG7 (135192004): guanine nucleotide-binding protein G(I)/G(S)/G(O) subunit gamma-7 [K04543]
- GNG10 (135193233): guanine nucleotide-binding protein G(I)/G(S)/G(O) subunit gamma-10 [K04545]
- 135187804: guanine nucleotide-binding protein G(I)/G(S)/G(O) subunit gamma-11 [K04546]
- GNG13 (135180774): guanine nucleotide-binding protein G(I)/G(S)/G(O) subunit gamma-13 [K04547]
- GNGT2 (135191681): guanine nucleotide-binding protein G(I)/G(S)/G(O) subunit gamma-T2 [K04549]
- GNAI1 (135174904): guanine nucleotide-binding protein G(i) subunit alpha [K04630]
- GNAI2 (135182482): guanine nucleotide-binding protein G(i) subunit alpha [K04630]
- GNAI3 (135191474): guanine nucleotide-binding protein G(i) subunit alpha [K04630]
- 135173636: guanine nucleotide-binding protein G(q) subunit alpha [K04634]
- GNA13 (135179179): guanine nucleotide-binding protein subunit alpha-13 [K04639]
- TGFBR1 (135184983): TGF-beta receptor type-1 [K04674; EC 2.7.11.30]
- RPS6KB2 (135186049): ribosomal protein S6 kinase beta [K04688; EC 2.7.11.1]
- RPS6KB1 (135187262): ribosomal protein S6 kinase beta [K04688; EC 2.7.11.1]
- SPHK1 (135179310): sphingosine kinase [K04718; EC 2.7.1.91]
- ITPR1 (135182276): inositol 1,4,5-triphosphate receptor type 1 [K04958]
- ITPR2 (135181628): inositol 1,4,5-triphosphate receptor type 2 [K04959]
- ITPR3 (135191504): inositol 1,4,5-triphosphate receptor type 3 [K04960]
- RYR2 (135183520): ryanodine receptor 2 [K04962]
- RYR3 (135177580): ryanodine receptor 3 [K04963]
- APLN (135183678): apelin [K05225]
- 135184171: cadherin-1-like [K05689]
- 135184425: cadherin-1-like [K05689]
- SLC9A1 (135190787): solute carrier family 9 (sodium/hydrogen exchanger), member 1 [K05742]
- SLC8A3 (135175796): solute carrier family 8 (sodium/calcium exchanger) [K05849]
- SLC8A1 (135176840): solute carrier family 8 (sodium/calcium exchanger) [K05849]
- PLCB1 (135176773): phosphatidylinositol phospholipase C, beta [K05858; EC 3.1.4.11]
- PLCB4 (135176775): phosphatidylinositol phospholipase C, beta [K05858; EC 3.1.4.11]
- PLCB2 (135186133): phosphatidylinositol phospholipase C, beta [K05858; EC 3.1.4.11]
- CAMK4 (135173656): calcium/calmodulin-dependent protein kinase IV [K05869; EC 2.7.11.17]
- 135192022: calcium/calmodulin-dependent protein kinase IV [K05869; EC 2.7.11.17]
- JAG1 (135176789): jagged-1 [K06052]
- SPP1 (135178595): secreted phosphoprotein 1 [K06250]
- CCN2 (135189616): connective tissue growth factor (insulin-like growth factor-binding protein 8) [K06827]
- 135190738: connective tissue growth factor (insulin-like growth factor-binding protein 8) [K06827]
- PRKAA2 (135177250): 5'-AMP-activated protein kinase, catalytic alpha subunit [K07198; EC 2.7.11.31]
- PRKAA1 (135193188): 5'-AMP-activated protein kinase, catalytic alpha subunit [K07198; EC 2.7.11.31]
- PRKAB2 (135177363): 5'-AMP-activated protein kinase, regulatory beta subunit [K07199]
- PRKAB1 (135189080): 5'-AMP-activated protein kinase, regulatory beta subunit [K07199]
- PRKAG2 (135185747): 5'-AMP-activated protein kinase, regulatory gamma subunit [K07200]
- PRKAG3 (135186890): 5'-AMP-activated protein kinase, regulatory gamma subunit [K07200]
- PPARGC1A (135179480): alpha peroxisome proliferator-activated receptor gamma coactivator 1-alpha [K07202]
- MTOR (135190568): serine/threonine-protein kinase mTOR [K07203; EC 2.7.11.1]
- KRAS (135181634): GTPase KRas [K07827]
- NRAS (135191551): GTPase NRas [K07828]
- RRAS2 (135186171): Ras-related protein R-Ras2 [K07830]
- MRAS (135182968): Ras-related protein M-Ras [K07831]
- ADCY1 (135189387): adenylate cyclase 1 [K08041; EC 4.6.1.1]
- ADCY2 (135184962): adenylate cyclase 2 [K08042; EC 4.6.1.1]
- ADCY3 (135177016): adenylate cyclase 3 [K08043; EC 4.6.1.1]
- ADCY5 (135182654): adenylate cyclase 5 [K08045; EC 4.6.1.1]
- ADCY7 (135184510): adenylate cyclase 7 [K08047; EC 4.6.1.1]
- ADCY8 (135181270): adenylate cyclase 8 [K08048; EC 4.6.1.1]
- ADCY9 (135180713): adenylate cyclase 9 [K08049; EC 4.6.1.1]
- PIK3R4 (135187929): phosphoinositide-3-kinase, regulatory subunit 4 [K08333; EC 2.7.11.1]
- BECN1 (135191626): beclin [K08334]
- PLIN1 (135183187): perilipin-1 [K08768]
- EGR1 (135185196): early growth response protein 1 [K09203]
- MEF2A (135183142): MADS-box transcription enhancer factor 2A [K09260]
- MEF2B (135192206): MADS-box transcription enhancer factor 2B [K09261]
- MYL2 (135189025): (RefSeq) myosin regulatory light chain 2, ventricular\/cardiac muscle isoform [K10351]
- MAP1LC3C (135183530): (RefSeq) microtubule-associated proteins 1A\/1B light chain 3C [K10435]
- MAP1LC3B (135184381): (RefSeq) microtubule-associated proteins 1A\/1B light chain 3B [K10435]
- MAP1LC3A (135188395): (RefSeq) microtubule-associated proteins 1A\/1B light chain 3A [K10435]
- HDAC4 (135184278): histone deacetylase 4/5 [K11406; EC 3.5.1.98]
- HDAC5 (135191937): histone deacetylase 4/5 [K11406; EC 3.5.1.98]
- TFAM (135176192): transcription factor A, mitochondrial [K11830]
- NRF1 (135174994): nuclear respiratory factor 1 [K11831]
- ACTA2 (135176101): (RefSeq) actin, aortic smooth muscle [K12313]
- MYL3 (135185806): (RefSeq) myosin light chain 3 [K12749]
- 135191834: myosin light chain, embryonic isoform X1 [K12750]
- NOS1 (135188970): nitric-oxide synthase, brain [K13240; EC 1.14.13.39]
- NOS2 (135187630): nitric-oxide synthase, inducible [K13241; EC 1.14.13.39]
- NOS3 (135185687): nitric-oxide synthase, endothelial [K13242; EC 1.14.13.39]
- PDE3B (135186168): cGMP-inhibited 3',5'-cyclic phosphodiesterase B [K13296; EC 3.1.4.17]
- KLF2 (135192268): krueppel-like factor 2 [K17845]
- PRKCE (135183414): novel protein kinase C epsilon type [K18050; EC 2.7.11.13]
- PIK3CG (135174878): phosphatidylinositol-4,5-bisphosphate 3-kinase catalytic subunit gamma [K21289; EC 2.7.1.153]
- PIK3R5 (135179722): phosphoinositide-3-kinase regulatory subunit 5/6 [K21290]
- PIK3R6 (135179723): phosphoinositide-3-kinase regulatory subunit 5/6 [K21290]
- SMAD3 (135183091): mothers against decapentaplegic homolog 3 [K23605]
- APELA (135178451): apelin receptor early endogenous ligand [K25355]
